# Two-component system - Clostridium kluyveri DSM 555
KEGG pathway ckl02020
Organism: Clostridium kluyveri DSM 555 (Prokaryotes > Bacteria > Clostridia > Clostridium)
Genes are placed on KEGG's reference pathway by orthology. The organism may not use every step.
Class: Environmental Information Processing > Signal transduction

## Interactions and regulation (reference wiring, genes placed by orthology)
Key: -> activation, -| inhibition, => induced expression, =| repressed expression, --- binding, -+- dissociation, ..> indirect effect, -/- lost interaction, ... state change.
Orthophosphate is linked to phoR group (phoR, CKL_2547 [phoR], CKL_3638 [phoR], CKL_3639 [phoR]) (relation type not given)
phoR group -> phoB (phosphorylation)
CKL_0686 [cssS]/CKL_0687 [cssS]/CKL_1360 [cssS] -> CKL_0688 [cssR]/CKL_1359 [cssR] (phosphorylation)
CKL_0688 [cssR]/CKL_1359 [cssR] => CKL_0818 [degP]/CKL_2696 [degP]
Potassium cation -> kdpD/CKL_2263 [kdpD]
kdpD/CKL_2263 [kdpD] -> kdpE/CKL_2262 [kdpE] (phosphorylation)
kdpE/CKL_2262 [kdpE] => kdpA; kdpB; kdpC
sigL => CKL_1112 [pilA]/CKL_1207 [pilA]
CKL_0361 [braS] -> CKL_0360 [braR] (phosphorylation)
CKL_0360 [braR] => CKL_0364 [bceA]; CKL_0365 [bceB]
the complex of cheA1/cheA2 + CKL_0412 [mcp] group (CKL_0412 [mcp], CKL_0735 [mcp], CKL_1125 [mcp], CKL_1292 [mcp], CKL_1478 [mcp], CKL_1794 [mcp], CKL_2039 [mcp], CKL_2161 [mcp], CKL_2233 [mcp], CKL_2251 [mcp], CKL_2325 [mcp], CKL_2351 [mcp], CKL_2733 [mcp], CKL_2787 [mcp], CKL_2822 [mcp], CKL_3053 [mcp], CKL_3118 [mcp], CKL_3435 [mcp]) + cheW1/cheW2/cheW3 -> cheY/CKL_2127 [cheY]; cheB1/cheB2 (phosphorylation)
cheB1/cheB2 -| CKL_0412 [mcp] group (demethylation)
cheR -> CKL_0412 [mcp] group (methylation)
vanS/CKL_2349 [vanSB] -> vanR (phosphorylation)
CKL_2145 [arlS] -> CKL_2146 [arlR] (phosphorylation)
flgM -| CKL_1170 [fliA]

## Genes
phoR (CKL_1347): PhoR [K07636; EC 2.7.13.3]
CKL_2547: Two component sensor kinase [K07636; EC 2.7.13.3]
CKL_3638: Predicted signal transduction histidine kinase component [K07636; EC 2.7.13.3]
CKL_3639: Predicted signal transduction histidine kinase component [K07636; EC 2.7.13.3]
phoB (CKL_1346): PhoB [K07658]
pstS (CKL_1348): PstS [K02040]
CKL_0686: Two component sensor kinase [K07650; EC 2.7.13.3]
CKL_0687: Two component sensor kinase [K07650; EC 2.7.13.3]
CKL_1360: Two component sensor kinase [K07650; EC 2.7.13.3]
CKL_0688: Transcriptional regulator [K07770]
CKL_1359: Transcriptional regulator [K07770]
CKL_0818: Predicted protease [K04771; EC 3.4.21.107]
CKL_2696: Predicted protease [K04771; EC 3.4.21.107]
flaB (CKL_1149): FlaB [K02406]
CKL_2111: Flagellin, subunit protein B [K02406]
CKL_1170: RNA polymerase sigma factor [K02405]
motA (CKL_3789): MotA [K02556]
kdpD (CKL_1469): KdpD [K07646; EC 2.7.13.3]
CKL_2263: Predicted sensory transduction histidine kinase [K07646; EC 2.7.13.3]
kdpE (CKL_1470): KdpE [K07667]
CKL_2262: Predicted transcriptional regulator [K07667]
kdpA (CKL_1471): KdpA [K01546]
kdpB (CKL_1472): KdpB [K01547; EC 7.2.2.6]
kdpC (CKL_1473): KdpC [K01548]
CKL_0148: Predicted sensory transduction protein [K07775]
CKL_3637: Predicted transcriptional regulator [K07775]
dnaA (CKL_0001): DnaA [K02313]
CKL_0364: Predicted ABC transporter, ATPase component [K11631]
CKL_0365: Predicted transporter protein [K11632]
CKL_0361: Two component sensor kinase [K19081; EC 2.7.13.3]
CKL_0360: Transcriptional regulator [K19082]
CKL_0652: Two component sensor kinase [K14982; EC 2.7.13.3]
CKL_3004: Predicted sensory transduction histidine kinase [K14982; EC 2.7.13.3]
CKL_2349: Predicted sensory transduction histidine kinase [K18345; EC 2.7.13.3]
vanS (CKL_0023): VanS [K18350; EC 2.7.13.3]
vanR (CKL_0022): VanR [K18349]
CKL_2145: Two component sensor kinase [K18940; EC 2.7.13.3]
CKL_2146: Transcriptional regulator [K18941]
CKL_1290: Predicted sensor kinase [K20487; EC 2.7.13.3]
CKL_3505: Conserved hypothetical protein [K20484; EC 3.13.2.4]
CKL_1287: Predicted ABC transporter, ATPase component [K20490]
CKL_1288: Predicted transporter protein [K20491]
CKL_1289: Conserved hypothetical protein [K20492]
spo0A (CKL_1237): Spo0A [K07699]
CKL_0305: CitXG-related protein [K05964; EC 2.7.7.61]
maeB (CKL_2408): MaeB [K00027; EC 1.1.1.38]
CKL_3011: Predicted ABC transporter, ATPase component [K09697; EC 7.2.2.4]
CKL_3012: Predicted ABC transporter, permease component [K09696]
CKL_3116: Conserved hypothetical protein [K07813]
CKL_3367: AgrB-like protein [K07813]
CKL_2117: Hypothetical protein [K03563]
CKL_3888: Conserved hypothetical protein [K02283; EC 7.4.2.8]
CKL_3887: Hypothetical protein [K12510]
CKL_3886: Hypothetical protein [K12511]
CKL_0431: Nitrogen regulatory protein P-II [K04751]
CKL_3371: Hypothetical protein [K04751]
glnA (CKL_0130): GlnA [K01915; EC 6.3.1.2]
thlA1 (CKL_3696): ThlA1 [K00626; EC 2.3.1.9]
thlA2 (CKL_3697): ThlA2 [K00626; EC 2.3.1.9]
thlA3 (CKL_3698): ThlA3 [K00626; EC 2.3.1.9]
sigL (CKL_3013): SigL [K03092]
CKL_1112: Conserved hypothetical protein [K02650]
CKL_1207: Conserved hypothetical protein [K02650]
cheR (CKL_2130): CheR [K00575; EC 2.1.1.80]
CKL_0412: Predicted methyl-accepting chemotaxis protein [K03406]
CKL_0735: Predicted methyl-accepting chemotaxis protein [K03406]
CKL_1125: Predicted methyl-accepting chemotaxis transducer protein [K03406]
CKL_1292: Predicted methyl-accepting chemotaxis protein [K03406]
CKL_1478: Predicted methyl-accepting chemotaxis protein [K03406]
CKL_1794: Predicted methyl-accepting transducer [K03406]
CKL_2039: Predicted methyl-accepting chemotaxis protein [K03406]
CKL_2161: Hypothetical protein [K03406]
CKL_2233: Predicted methyl-accepting chemotaxis protein [K03406]
CKL_2251: Predicted methyl-accepting chemotaxis protein [K03406]
CKL_2325: Predicted methyl-accepting transducer [K03406]
CKL_2351: Predicted methyl-accepting transducer [K03406]
CKL_2733: Methyl-accepting chemotaxis protein [K03406]
CKL_2787: Predicted methyl-accepting chemotaxis protein [K03406]
CKL_2822: Predicted methyl-accepting chemotaxis protein [K03406]
CKL_3053: Predicted methyl-accepting chemotaxis protein [K03406]
CKL_3118: Predicted methyl-accepting chemotaxis protein [K03406]
CKL_3435: Methyl-accepting chemotaxis protein [K03406]
cheW1 (CKL_1124): CheW1 [K03408]
cheW2 (CKL_2126): CheW2 [K03408]
cheW3 (CKL_2133): CheW3 [K03408]
cheA1 (CKL_1123): CheA1 [K03407; EC 2.7.13.3]
cheA2 (CKL_2129): CheA2 [K03407; EC 2.7.13.3]
cheY (CKL_1122): CheY [K03413]
CKL_2127: Hypothetical protein [K03413]
cheB1 (CKL_0573): CheB1 [K03412; EC 3.1.1.61, 3.5.1.44]
cheB2 (CKL_2131): CheB2 [K03412; EC 3.1.1.61, 3.5.1.44]
epsC (CKL_3699): EpsC [K01791; EC 5.1.3.14]
flgM (CKL_2123): FlgM [K02398]
